MapMan bin: External stimuli response > toxic compounds > arsenic
Species: Avicennia marina
Database: MapMan bin assignment (PLAZA 5.0)
Identifier: 26.7.2
Parent bin: External stimuli response > toxic compounds
Child terms with annotated genes: External stimuli response > toxic compounds > arsenic > arsenate reductase (ACR2) (1); External stimuli response > toxic compounds > arsenic > arsenate reductase (HAC) (4); External stimuli response > toxic compounds > arsenic > glutathione-mediated detoxification (5); External stimuli response > toxic compounds > arsenic > vacuolar sequestration (4)

External stimuli response > toxic compounds > arsenic > arsenate reductase (ACR2) (1):
MSTRG.10329

External stimuli response > toxic compounds > arsenic > arsenate reductase (HAC) (4):
- MSTRG.15579
- MSTRG.2721
- MSTRG.15587
- MSTRG.3614

External stimuli response > toxic compounds > arsenic > glutathione-mediated detoxification (5):
- MSTRG.12523
- MSTRG.17505
- MSTRG.19125
- MSTRG.5065
- MSTRG.5709

External stimuli response > toxic compounds > arsenic > vacuolar sequestration (4):
- MSTRG.16281
- MSTRG.14793
- MSTRG.16280
- MSTRG.7529
